One subsystem of ecModel_batch_improved (Yeast-Species-GEMs, ec_Kluyveromyces_marxianus_GEM), a genome-scale metabolic model of Kluyveromyces marxianus: 16 reactions and 1 gene.

reaction | equation | compartment | EC | gene rule | PMID
PI 4,5-P2 phospholipase C (1-16:0, 2-16:1), cytoplasm (No1) | H2O + 1-phosphatidyl-1D-myo-inositol 4,5-bisphosphate (1-16:0, 2-16:1) + 3.2023e-07 prot_W0TJL8 => H+ + diglyceride (1-16:0, 2-16:1) + 1D-myo-inositol 1,4,5-trisphosphate | cytoplasm | - | W0TJL8_KLUMD | -
PI 4,5-P2 phospholipase C (1-16:1, 2-16:1), cytoplasm (No1) | H2O + 1-phosphatidyl-1D-myo-inositol 4,5-bisphosphate (1-16:1, 2-16:1) + 3.2023e-07 prot_W0TJL8 => H+ + 1D-myo-inositol 1,4,5-trisphosphate + diglyceride (1-16:1, 2-16:1) | cytoplasm | - | W0TJL8_KLUMD | -
PI 4,5-P2 phospholipase C (1-18:0, 2-16:1), cytoplasm (No1) | H2O + 1-phosphatidyl-1D-myo-inositol 4,5-bisphosphate (1-18:0, 2-16:1) + 3.2023e-07 prot_W0TJL8 => H+ + 1D-myo-inositol 1,4,5-trisphosphate + diglyceride (1-18:0, 2-16:1) | cytoplasm | - | W0TJL8_KLUMD | -
PI 4,5-P2 phospholipase C (1-18:1, 2-16:1), cytoplasm (No1) | H2O + 1-phosphatidyl-1D-myo-inositol 4,5-bisphosphate (1-18:1, 2-16:1) + 3.2023e-07 prot_W0TJL8 => H+ + 1D-myo-inositol 1,4,5-trisphosphate + diglyceride (1-18:1, 2-16:1) | cytoplasm | - | W0TJL8_KLUMD | -
PI 4,5-P2 phospholipase C (1-16:0, 2-18:1), cytoplasm (No1) | H2O + 1-phosphatidyl-1D-myo-inositol 4,5-bisphosphate (1-16:0, 2-18:1) + 3.2023e-07 prot_W0TJL8 => H+ + 1D-myo-inositol 1,4,5-trisphosphate + diglyceride (1-16:0, 2-18:1) | cytoplasm | - | W0TJL8_KLUMD | -
PI 4,5-P2 phospholipase C (1-16:1, 2-18:1), cytoplasm (No1) | H2O + 1-phosphatidyl-1D-myo-inositol 4,5-bisphosphate (1-16:1, 2-18:1) + 3.2023e-07 prot_W0TJL8 => H+ + 1D-myo-inositol 1,4,5-trisphosphate + diglyceride (1-16:1, 2-18:1) | cytoplasm | - | W0TJL8_KLUMD | -
PI 4,5-P2 phospholipase C (1-18:0, 2-18:1), cytoplasm (No1) | H2O + 1-phosphatidyl-1D-myo-inositol 4,5-bisphosphate (1-18:0, 2-18:1) + 3.2023e-07 prot_W0TJL8 => H+ + 1D-myo-inositol 1,4,5-trisphosphate + diglyceride (1-18:0, 2-18:1) | cytoplasm | - | W0TJL8_KLUMD | -
PI 4,5-P2 phospholipase C (1-18:1, 2-18:1), cytoplasm (No1) | H2O + 1-phosphatidyl-1D-myo-inositol 4,5-bisphosphate (1-18:1, 2-18:1) + 3.2023e-07 prot_W0TJL8 => H+ + 1D-myo-inositol 1,4,5-trisphosphate + diglyceride (1-18:1, 2-18:1) | cytoplasm | - | W0TJL8_KLUMD | -
PI 4,5-P2 phospholipase C (1-16:0, 2-16:1), nucleus (No1) | H2O [nucleus] + 1-phosphatidyl-1D-myo-inositol 4,5-bisphosphate (1-16:0, 2-16:1) [nucleus] + 3.2023e-07 prot_W0TJL8 [cytoplasm] => 1D-myo-inositol 1,4,5-trisphosphate [nucleus] + H+ [nucleus] + diglyceride (1-16:0, 2-16:1) [nucleus] | several | - | W0TJL8_KLUMD | -
PI 4,5-P2 phospholipase C (1-16:1, 2-16:1), nucleus (No1) | H2O [nucleus] + 1-phosphatidyl-1D-myo-inositol 4,5-bisphosphate (1-16:1, 2-16:1) [nucleus] + 3.2023e-07 prot_W0TJL8 [cytoplasm] => 1D-myo-inositol 1,4,5-trisphosphate [nucleus] + H+ [nucleus] + diglyceride (1-16:1, 2-16:1) [nucleus] | several | - | W0TJL8_KLUMD | -
PI 4,5-P2 phospholipase C (1-18:0, 2-16:1), nucleus (No1) | H2O [nucleus] + 1-phosphatidyl-1D-myo-inositol 4,5-bisphosphate (1-18:0, 2-16:1) [nucleus] + 3.2023e-07 prot_W0TJL8 [cytoplasm] => 1D-myo-inositol 1,4,5-trisphosphate [nucleus] + H+ [nucleus] + diglyceride (1-18:0, 2-16:1) [nucleus] | several | - | W0TJL8_KLUMD | -
PI 4,5-P2 phospholipase C (1-18:1, 2-16:1), nucleus (No1) | H2O [nucleus] + 1-phosphatidyl-1D-myo-inositol 4,5-bisphosphate (1-18:1, 2-16:1) [nucleus] + 3.2023e-07 prot_W0TJL8 [cytoplasm] => 1D-myo-inositol 1,4,5-trisphosphate [nucleus] + H+ [nucleus] + diglyceride (1-18:1, 2-16:1) [nucleus] | several | - | W0TJL8_KLUMD | -
PI 4,5-P2 phospholipase C (1-16:0, 2-18:1), nucleus (No1) | H2O [nucleus] + 1-phosphatidyl-1D-myo-inositol 4,5-bisphosphate (1-16:0, 2-18:1) [nucleus] + 3.2023e-07 prot_W0TJL8 [cytoplasm] => 1D-myo-inositol 1,4,5-trisphosphate [nucleus] + H+ [nucleus] + diglyceride (1-16:0, 2-18:1) [nucleus] | several | - | W0TJL8_KLUMD | -
PI 4,5-P2 phospholipase C (1-16:1, 2-18:1), nucleus (No1) | H2O [nucleus] + 1-phosphatidyl-1D-myo-inositol 4,5-bisphosphate (1-16:1, 2-18:1) [nucleus] + 3.2023e-07 prot_W0TJL8 [cytoplasm] => 1D-myo-inositol 1,4,5-trisphosphate [nucleus] + H+ [nucleus] + diglyceride (1-16:1, 2-18:1) [nucleus] | several | - | W0TJL8_KLUMD | -
PI 4,5-P2 phospholipase C (1-18:0, 2-18:1), nucleus (No1) | H2O [nucleus] + 1-phosphatidyl-1D-myo-inositol 4,5-bisphosphate (1-18:0, 2-18:1) [nucleus] + 3.2023e-07 prot_W0TJL8 [cytoplasm] => 1D-myo-inositol 1,4,5-trisphosphate [nucleus] + H+ [nucleus] + diglyceride (1-18:0, 2-18:1) [nucleus] | several | - | W0TJL8_KLUMD | -
PI 4,5-P2 phospholipase C (1-18:1, 2-18:1), nucleus (No1) | H2O [nucleus] + 1-phosphatidyl-1D-myo-inositol 4,5-bisphosphate (1-18:1, 2-18:1) [nucleus] + 3.2023e-07 prot_W0TJL8 [cytoplasm] => 1D-myo-inositol 1,4,5-trisphosphate [nucleus] + H+ [nucleus] + diglyceride (1-18:1, 2-18:1) [nucleus] | several | - | W0TJL8_KLUMD | -

Subsystem: AGE-RAGE signaling pathway in diabetic complications